Clusters of the STRING functional association network
Organism: Aliivibrio wodanis

Fructose and mannose metabolism: manA, manA-2, scrK, pfkA, CED71140.1, fbp, glpX
Mixed, incl. LacI-type HTH domain, and ABC transporter, permease: CED56725.1, ebgR, CED57006.1, CED57007.1, CED57009.1, treR, fruR, CED57709.1, cytR, rbsR, rbsB, rbsC, rbsA, rbsD, purR, torT
Periplasmic binding protein-like I, and ABC transporter, permease: ebgR, fruR, CED57709.1, cytR, rbsR, rbsB, rbsC, rbsA, rbsD, torT
Mixed, incl. ABC transporter, permease, and D-ribose metabolic process: rbsB, rbsC, rbsA, rbsD, torT
Galactose metabolism, and Glucosyltransferase activity: CED56964.1, ebgC, ebgA, galE, galT, galK, galM, CED70324.1, CED71488.1, CED71489.1, galU, CED72526.1
Galactose metabolic process, and Pentose and glucuronate interconversions: galE, galT, galK, CED70324.1, galU, CED72526.1
Amino sugar and nucleotide sugar metabolism, and Chitin binding: gbpA, anmK, nagZ, chb, CED70136.1, glmS, nagB, CED70541.1, chbP, exoI, CED70544.1, CED70545.1, glmM, nagA, hexR, CED71069.1, murQ, CED71336.1, chiA, glmU
Hexosaminidase activity, and Chitin binding: gbpA, nagZ, chb, CED70136.1, chbP, exoI, CED70545.1, CED71069.1, CED71336.1, chiA
Beta-hexosaminidase, and Glyco_18: chb, CED70136.1, chbP, exoI, chiA
RNA polymerase, and Transcription termination: rho, rpoZ, rpoD, greA, nusA, pnp, rpoA, rpoC, rpoB, nusG, rpoH
Mixed, incl. N-acetylneuraminate catabolic process, and MobA-like NTP transferase: glmS, nagB, CED70544.1, glmM, nagA, glmU
Starch and sucrose metabolism, and ABC-type carbohydrate transporter activity: CED56753.1, CED56754.1, ugpE, ugpC, nplT, CED56894.1, CED56895.1, CED56896.1, CED56897.1, CED56996.1, CED56997.1, CED57440.1, malG, malF, CED57520.1, malK, CED57522.1, glgA, glgC, glgB, malQ, malP, CED57733.1, amyS, malS, pulA, CED70426.1, CED70427.1, CED70428.1, CED71205.1
Starch and sucrose metabolism: nplT, CED57440.1, CED57522.1, glgA, glgC, glgB, malQ, malP, amyS, malS, pulA, CED71205.1
Amylase activity: nplT, amyS, malS, pulA, CED71205.1
Glycogen metabolic process: CED57522.1, glgA, glgC, glgB, malQ, malP
RNA polymerase: rpoZ, rpoD, rpoA, rpoC, rpoB
ABC-type maltose transporter activity, and Maltose binding: CED56894.1, CED56895.1, CED56896.1, CED56897.1, malG, malF, CED57520.1, malK, CED57733.1, CED70426.1, CED70427.1
ABC-type maltose transporter activity, and Maltose binding: CED56894.1, CED56895.1, CED56896.1, CED56897.1, CED57733.1
Mixed, incl. YqgF/RNase H-like domain, and Zinc finger, FPG/IleRS-type: CED70216.1, greB, slmA, CED70224.1, mutM, CED70226.1
Mixed, incl. Glycerophospholipid metabolism, and Sulfatase: glpC, glpB, glpA, CED57140.1, glpD, glpR, glpK, glpF, CED57721.1, CED57728.1, CED57822.1, CED57823.1, CED57824.1, CED57825.1, CED57826.1, CED57827.1, CED57828.1, CED57829.1, CED57830.1, gpsA, psd, plsY, pgpA, CED70927.1, CED71175.1, CED71176.1, dgkA, CED71451.1, CED71669.1, glpT, CED71708.1, CED71717.1, cls, pgsA, dgkA-2, plsC, CED72563.1, pssA, plsB, CED72614.1, pldB, CED72616.1
Glycerophospholipid metabolism, and Sulfatase: glpC, glpB, glpA, CED57140.1, glpD, glpR, glpK, glpF, CED57721.1, CED57728.1, gpsA, plsY, CED71175.1, CED71176.1, dgkA, CED71451.1, CED71669.1, glpT, dgkA-2, plsC, plsB, CED72614.1, pldB, CED72616.1
Glycerophospholipid metabolism, and Sulfatase: glpC, glpB, glpA, glpD, glpR, glpK, glpF, CED57721.1, gpsA, plsY, CED71175.1, CED71176.1, dgkA, CED71451.1, CED71669.1, glpT, dgkA-2, plsC, plsB
Alditol phosphate metabolic process, and Glycerolipid metabolism: glpC, glpB, glpA, glpD, glpR, glpK, glpF, gpsA, plsY, dgkA, dgkA-2, plsC, plsB
Alditol phosphate metabolic process, and 4Fe-4S dicluster domain: glpC, glpB, glpA, gpsA, plsY
HDOD domain, and Lysophospholipase activity: CED57140.1, CED57728.1, CED72614.1, pldB, CED72616.1
Glycerophospholipid metabolism, and Lipase, GDSL, active site: CED57822.1, CED57823.1, CED57824.1, CED57825.1, CED57826.1, CED57827.1, CED57828.1, CED57829.1, CED57830.1, psd, pgpA, CED70927.1, CED71708.1, CED71717.1, cls, pgsA, CED72563.1, pssA
Phosphatidylglycerol metabolic process: pgpA, CED70927.1, CED71708.1, cls, pgsA
Mixed, incl. Serine aminopeptidase, S33, and Cytidylyltransferase family: CED57824.1, CED57825.1, CED57826.1, CED57827.1, CED57828.1, CED57829.1
Mostly uncharacterized, incl. Carbonate dehydratase activity, and STAS domain: CED57051.1, CED57435.1, CED57436.1, CED57437.1, CED57840.1, CED57841.1, CED70516.1, CED70517.1, CED70518.1, CED70519.1, CED70838.1, CED70848.1, CED70849.1, yfcE, CED70954.1, mgsA, cah, CED71859.1, CED71860.1, CED71861.1, CED72648.1
Mostly uncharacterized, incl. RibD C-terminal domain, and Steroid metabolic process: CED57435.1, CED57436.1, CED57437.1, CED70848.1, CED70849.1, yfcE, CED70954.1, mgsA, CED71859.1, CED71860.1, CED71861.1
Mixed, incl. Steroid metabolic process, and Calcineurin-like phosphoesterase superfamily domain: CED57437.1, CED70848.1, CED70849.1, yfcE, CED70954.1
Mixed, incl. Carbonate dehydratase activity, and STAS domain: CED57051.1, CED57840.1, CED57841.1, CED70516.1, CED70517.1, CED70518.1, CED70519.1, CED70838.1, cah, CED72648.1
Carbonate dehydratase activity, and Formate/nitrite transporter: CED57051.1, CED70516.1, CED70838.1, cah, CED72648.1
Mostly uncharacterized, incl. DNA condensation, and Nucleobase-containing compound transport: CED56868.1, CED57230.1, CED57258.1, mukB, mukE, mukF, uspA, uspB, CED70341.1, CED70353.1, CED70375.1, CED70470.1, CED70535.1, CED70595.1, trpR, CED70704.1, CED70734.1, CED70804.1, CED70899.1, CED70964.1, CED70971.1, CED70985.1, CED71133.1, CED71218.1, CED71452.1, matP, CED71490.1, pnuC, nrfG, tfoX, CED71794.1, CED71807.1, hns, CED71981.1, CED72124.1, CED72148.1, CED72242.1, CED72397.1, CED72398.1, CED72420.1, CED72546.1, CED72572.1, CED72613.1, CED72666.1
Mostly uncharacterized, incl. DNA condensation, and Cellular response to external stimulus: CED56868.1, CED57230.1, CED57258.1, mukB, mukE, mukF, uspA, uspB, CED70341.1, CED70353.1, CED70375.1, CED70470.1, CED70595.1, trpR, CED70704.1, CED70734.1, CED70804.1, CED70899.1, CED70971.1, CED70985.1, CED71133.1, CED71218.1, matP, tfoX, CED71807.1, CED71981.1, CED72124.1, CED72148.1, CED72242.1, CED72397.1, CED72398.1, CED72420.1, CED72546.1, CED72572.1, CED72613.1, CED72666.1
Mixed, incl. DNA condensation, and DNA transport: CED57230.1, mukB, mukE, mukF, uspA, uspB, CED70341.1, CED70353.1, CED70375.1, CED70470.1, trpR, CED70899.1, CED70971.1, CED70985.1, matP, tfoX, CED71807.1, CED72397.1, CED72398.1, CED72420.1, CED72546.1, CED72613.1
Mixed, incl. DNA condensation, and DNA transport: mukB, mukE, mukF, uspA, CED70341.1, trpR, CED70899.1, CED70971.1, matP, tfoX, CED72546.1, CED72613.1
DNA condensation, and AsmA: mukB, mukE, mukF, CED70971.1, matP, CED72613.1
Mixed, incl. Response to organic substance, and Peptidoglycan binding: CED57230.1, uspB, CED70353.1, CED70375.1, CED70470.1, CED70985.1, CED71807.1, CED72397.1, CED72398.1, CED72420.1
Mixed, incl. Opacity-associated protein A, and Protein of unknown function DUF1107: uspB, CED70985.1, CED72397.1, CED72398.1, CED72420.1
